# MMP14
Organism: Homo sapiens
Evidence: text mining, prediction, high-throughput screens or automatic expansion of pathway diagrams; not curated as such by hand
Identifier: P50281
Protein name: Matrix metalloproteinase-14

Text-mined or predicted regulation:
1. EGFR (Epidermal growth factor receptor) acts on MMP14 [REACH, Sparser; PMID 32205364, 34005207]
2. LIMK2 (LIM domain kinase 2) acts on MMP14 [REACH; PMID 32859889]
3. GLI1 (Transcription activator GLI1) induces transcription of MMP14 [GEREDB; PMID 19028702]
4. HNF4A (Hepatocyte nuclear factor 4-alpha) induces transcription of MMP14 [ExTRI; PMID 14639622]
5. HOXA3 (Homeobox protein Hox-A3) induces transcription of MMP14 [ExTRI; PMID 15914537]
6. KAT5 (Histone acetyltransferase KAT5) induces transcription of MMP14 [ExTRI; PMID 17405818]
7. ZBTB7A (Zinc finger and BTB domain-containing protein 7A) induces transcription of MMP14 [ExTRI; PMID 21176152]
8. Transcription factors without a cited paper, each regulates transcription of MMP14: CEBPA, CTCF, GATA2, MITF [PAZAR, DoRothEA confidence D]
9. Phosphorylation at Thr567 by SRC [REACH, Sparser; PMID 32205364, 34005207]; EGFR [REACH, Sparser; PMID 32205364, 34005207]; LIMK1 [RLIMS-P; PMID 27116935]; MAP3K14 [REACH; PMID 27270613]
10. Phosphorylation at Tyr573 by LIMK1 [REACH, RLIMS-P, Sparser; PMID 27116935, 28445157]; MMP14 [REACH; PMID 27270613]; LIMK2 [REACH; PMID 32859889]
11. Phosphorylation at Ser577 by MAP3K14 [REACH; PMID 27270613]